Protein biosynthesis > ribosome biogenesis > large ribosomal subunit (LSU) > LSU proteome > component RPL36a
Gossypium hirsutum, MapMan bin assignment (PLAZA 5.0)

Identifier: 17.1.2.1.38
Parent bin: Protein biosynthesis > ribosome biogenesis > large ribosomal subunit (LSU) > LSU proteome

Genes assigned to this bin (8):
- Gohir.A03G164800
- Gohir.A13G060300
- Gohir.A04G107800
- Gohir.D13G061600
- Gohir.A12G133600
- Gohir.D02G188000
- Gohir.D12G137100
- Gohir.D04G147600
